A KEGG organism pathway
Organism: Lactiplantibacillus brownii (Prokaryotes > Bacteria > Bacilli > Lactiplantibacillus)
Projected from a reference pathway through KEGG orthologs, so not all of it need apply to this organism.
Only part of this genome's gene assignments is listed here.

[Genes]
* pfkA (MH1LPH_14510): 6-phosphofructokinase 1 [K00850; EC 2.7.1.11]
* ppk (MH1LPH_06580): polyphosphate kinase [K00937; EC 2.7.4.1]
* eno1 (MH1LPH_06030): enolase 1/2/3 [K01689; EC 4.2.1.11]
* rho (MH1LPH_04000): transcription termination factor Rho [K03628]
* recQ1 (MH1LPH_07770): ATP-dependent DNA helicase RecQ [K03654; EC 5.6.2.4]
* recQ2 (MH1LPH_14370): ATP-dependent DNA helicase RecQ [K03654; EC 5.6.2.4]
* dnaK (MH1LPH_15020): molecular chaperone DnaK [K04043]
* groL (MH1LPH_05450): chaperonin GroEL [K04077; EC 5.6.1.7]
* rhe1 (MH1LPH_04080): ATP-dependent RNA helicase DeaD [K05592; EC 5.6.2.7]
* rnr (MH1LPH_06100): ribonuclease R [K12573; EC 3.1.13.1]
* rnj_1 (MH1LPH_15720): ribonuclease J [K12574; EC 3.1.-.-]
* rnj_2 (MH1LPH_15980): ribonuclease J [K12574; EC 3.1.-.-]
* rny (MH1LPH_18320): ribonucrease Y [K18682; EC 3.1.-.-]

This pathway is RNA degradation - Lactiplantibacillus brownii.
KEGG pathway lbs03018
Class: Genetic Information Processing > Folding, sorting and degradation
